A KEGG organism pathway
Organism: Kinneretia aquatilis (Prokaryotes > Bacteria > Betaproteobacteria > Roseateles)
Derived from the reference map by orthology, which does not show that the pathway is active here.

Genes
* K9V56_000450: family 20 glycosylhydrolase [K12373; EC 3.2.1.52]
* K9V56_012085: beta-N-acetylhexosaminidase [K12373; EC 3.2.1.52]
* K9V56_019860: glycoside hydrolase family 2 protein [K01192; EC 3.2.1.25]
* K9V56_012095: glycoside hydrolase family 30 beta sandwich domain-containing protein [K01201; EC 3.2.1.45]

The pathway described above: Other glycan degradation - Kinneretia aquatilis
KEGG pathway paqa00511
Class: Metabolism > Glycan biosynthesis and metabolism
